Organism: Actinoplanes philippinensis. Proteins placed by automatic annotation (unreviewed entries).

Member: 5-amino-6-(D-ribitylamino)uracil--L-tyrosine 4-hydroxyphenyl transferase (EC 2.5.1.147); 7,8-didemethyl-8-hydroxy-5-deazariboflavin synthase (EC 4.3.1.32). Genes: SAMN05421541_11060 (A0A1I2IHL8)
  5-amino-6-(D-ribitylamino)uracil + L-tyrosine + S-adenosyl-L-methionine = 5-amino-5-(4-hydroxybenzyl)-6-(D-ribitylimino)-5,6-dihydrouracil + 2-iminoacetate + 5'-deoxyadenosine + L-methionine + H(+) [RHEA:55200]
  5-amino-5-(4-hydroxybenzyl)-6-(D-ribitylimino)-5,6-dihydrouracil + S-adenosyl-L-methionine = 7,8-didemethyl-8-hydroxy-5-deazariboflavin + 5'-deoxyadenosine + L-methionine + NH4(+) + H(+) [RHEA:55204]

Pathway: coenzyme F0 biosynthesis (cofactor biosynthesis) in Actinoplanes philippinensis.
